L-lysine biosynthesis via AAA pathway in Spathaspora passalidarum NRRL Y-27907

Class: Amino-acid biosynthesis. Proteins placed by automatic annotation (unreviewed entries).

Sub-pathway: L-alpha-aminoadipate from 2-oxoglutarate
Step 1 of 5: homocitrate synthase (EC 2.3.3.14). Genes: SPAPADRAFT_58182 (G3AFQ9), LYS22 (SPAPADRAFT_136285, G3ALA2)
  acetyl-CoA + 2-oxoglutarate + H2O = (2R)-homocitrate + CoA + H(+) [RHEA:12929]
Step 3 of 5: homoaconitate hydratase (EC 4.2.1.36). Genes: LYS4 (SPAPADRAFT_58782, G3AE20)
  (2R,3S)-homoisocitrate = cis-homoaconitate + H2O [RHEA:15485]

Sub-pathway: L-lysine from L-alpha-aminoadipate (fungal route)
Step 1 of 3: L-aminoadipate-semialdehyde dehydrogenase (EC 1.2.1.31); L-2-aminoadipate reductase (EC 1.2.1.95). Genes: LYS2 (SPAPADRAFT_145301, G3AF06)
  (S)-2-amino-6-oxohexanoate + NAD(+) + H2O = L-2-aminoadipate + NADH + 2 H(+) [RHEA:12308]
  (S)-2-amino-6-oxohexanoate + NADP(+) + H2O = L-2-aminoadipate + NADPH + 2 H(+) [RHEA:12304]
  (S)-2-amino-6-oxohexanoate + AMP + diphosphate + NADP(+) = L-2-aminoadipate + NADPH + ATP + H(+) [RHEA:46936]
Step 3 of 3: saccharopine dehydrogenase (NAD(+), L-lysine-forming) (EC 1.5.1.7). Genes: LYS1 (SPAPADRAFT_147229, G3AEB4)
  L-saccharopine + NAD(+) + H2O = L-lysine + 2-oxoglutarate + NADH + H(+) [RHEA:12440]
